L-phenylalanine degradation in Oleiagrimonas citrea

Class: Amino-acid degradation. Proteins placed by automatic annotation (unreviewed entries).

Sub-pathway: acetoacetate and fumarate from L-phenylalanine
Step 1 of 6: phenylalanine 4-monooxygenase (EC 1.14.16.1). Genes: HF690_14310 (A0A846ZRI3)
  (6R)-L-erythro-5,6,7,8-tetrahydrobiopterin + L-phenylalanine + O2 = (4aS,6R)-4a-hydroxy-L-erythro-5,6,7,8-tetrahydrobiopterin + L-tyrosine [RHEA:20273]
Step 4 of 6: homogentisate 1,2-dioxygenase (EC 1.13.11.5). Genes: hmgA (HF690_05060, A0A846ZK20)
  homogentisate + O2 = 4-maleylacetoacetate + H(+) [RHEA:15449]
